Organism: Brassica rapa. Proteins placed by automatic annotation (unreviewed entries).

Member: glucose-1-phosphate adenylyltransferase (EC 2.7.7.27). Genes: Bra002221 (M4CDE0), Bra023713 (M4E4L0), Bra030291 (M4ENC1), Bra033604 (M4EXR7), Bra037495 (M4F8T3), Bra032842 (A0A397XYD8), Bra015135 (A0A397YHY8), BRAPAZ1V2_A06P46890.2 (A0A3P5Z5D2), BRAPAZ1V2_A10P21310.2 (A0A3P6CK72), BRAPAZ1V2_A06P56640.2 (A0A8D9DDD1), BRAPAZ1V2_A02P08670.2 (A0A8D9H322), BRAPAZ1V2_A04P17600.2 (A0A8D9I097)
  alpha-D-glucose 1-phosphate + ATP + H(+) = ADP-alpha-D-glucose + diphosphate [RHEA:12120]
Member: starch synthase (EC 2.4.1.21). Genes: Bra009747 (M4CZV0), Bra016818 (M4DJZ0), Bra021017 (M4DWX1), Bra024412 (M4E6K8), Bra039138 (M4FDG7), BRAPAZ1V2_A06P42450.2 (A0A3P5Z443), BRAPAZ1V2_A08P15420.2 (A0A3P6BD64), BRAPAZ1V2_A08P35850.2 (A0A3P6BY80), BRAPAZ1V2_A06P08710.2 (A0A8D9D3T0), BRAPAZ1V2_A06P39760.2 (A0A8D9D9D5)
  [(1->4)-alpha-D-glucosyl](n) + ADP-alpha-D-glucose = [(1->4)-alpha-D-glucosyl](n+1) + ADP + H(+) [RHEA:18189]
Other members. Genes: Bra005269 (M4CM32), Bra009521 (M4CZ74), Bra010189 (M4D140), Bra017241 (M4DL60), Bra021486 (M4DY90), Bra021487 (M4DY91), Bra035782 (M4F3Y2), BRAPAZ1V2_A10P33510.2 (A0A397XYV1), BRAPAZ1V2_A05P29910.2 (A0A3P5Z6Z4), BRAPAZ1V2_A05P09580.2 (A0A3P5Z7R1), BRAPAZ1V2_A05P34420.2 (A0A3P5ZGW3), BRAPAZ1V2_A04P29160.2 (A0A3P6D3E5), BRAPAZ1V2_A05P51190.2 (A0A8D9DQG1), BRAPAZ1V2_A09P49940.2 (A0A8D9G251), BRAPAZ1V2_A01P50810.2 (A0A8D9H1R3), BRAPAZ1V2_A07P08010.2 (A0A8D9HLL0)

Pathway: starch biosynthesis (glycan biosynthesis) in Brassica rapa.
